allantoin degradation to ureidoglycolate II (ammonia producing) in Chlorella ohadii
Subsystem of Chlorella Ohadii GEM (fayazsoleymani/c_ohadii_GEM), a genome-scale metabolic model of Chlorella ohadii. It holds 3 reactions and 3 genes.

- (S)-(+)-allantoin + H2O → allantoate + H+ in the endoplasmicReticulum. allantoinase (EC 3.5.2.5), encoded by KAI7841886.1.
- allantoate + 2 H+ + H2O → (S)-ureidoglycine + ammonium + CO2 in the endoplasmicReticulum. allantoate amidohydrolase (EC 3.5.3.9), encoded by KAI7836876.1.
- H2O + (S)-ureidoglycine → ammonium + (S)-ureidoglycolate in the cytoplasm. (S)-ureidoglycine aminohydrolase (EC 3.5.3.26), encoded by KAI7840236.1.